Lipoic acid metabolism - Vibrio neocaledonicus
KEGG pathway vnl00785
Organism: Vibrio neocaledonicus (Prokaryotes > Bacteria > other Gammaproteobacteria > Vibrio)
Derived from the reference map by orthology, which does not show that the pathway is active here.
Only part of this genome's gene assignments is listed here.
Class: Metabolism > Metabolism of cofactors and vitamins

Pyruvate oxidation, pyruvate => acetyl-CoA (module M00307, complete in this genome)
1. Pyruvate + Thiamin diphosphate => 2-(alpha-Hydroxyethyl)thiamine diphosphate. Pyruvate + Thiamin diphosphate <=> 2-(alpha-Hydroxyethyl)thiamine diphosphate + CO2 (R00014, EC 1.2.4.1). Catalysed by pyruvate dehydrogenase E1 component: aceE (D3H41_13590).
2. 2-(alpha-Hydroxyethyl)thiamine diphosphate + Enzyme N6-(lipoyl)lysine <=> [Dihydrolipoyllysine-residue acetyltransferase] S-acetyldihydrolipoyllysine + Thiamin diphosphate (R03270, EC 1.2.4.1). Catalysed by pyruvate dehydrogenase E1 component: aceE.
3. [Dihydrolipoyllysine-residue acetyltransferase] S-acetyldihydrolipoyllysine => Acetyl-CoA + Enzyme N6-(dihydrolipoyl)lysine. Acetyl-CoA + Enzyme N6-(dihydrolipoyl)lysine <=> CoA + [Dihydrolipoyllysine-residue acetyltransferase] S-acetyldihydrolipoyllysine (R02569, EC 2.3.1.12). Catalysed by pyruvate dehydrogenase E2 component (dihydrolipoyllysine-residue acetyltransferase): D3H41_13585.
* Alternative to steps 1-3: Pyruvate => Acetyl-CoA. Pyruvate + CoA + NAD+ <=> Acetyl-CoA + CO2 + NADH + H+ (R00209, EC 1.2.1.104). Catalysed by pyruvate dehydrogenase E1 component: aceE; dihydrolipoyl dehydrogenase: lpdA (D3H41_13580), D3H41_14975; pyruvate dehydrogenase E2 component (dihydrolipoyllysine-residue acetyltransferase): D3H41_13585.
4. Enzyme N6-(dihydrolipoyl)lysine <=> Enzyme N6-(lipoyl)lysine. Enzyme N6-(dihydrolipoyl)lysine + NAD+ <=> Enzyme N6-(lipoyl)lysine + NADH + H+ (R07618, EC 1.8.1.4). Catalysed by dihydrolipoyl dehydrogenase: lpdA, D3H41_14975.

Lipoic acid biosynthesis, plants and bacteria, octanoyl-ACP => dihydrolipoyl-E2/H (module M00881, complete in this genome)
1. Octanoyl-[acp] => [Lipoyl-carrier protein E2]-N6-octanoyl-L-lysine. Octanoyl-[acp] + Lipoyl-carrier protein E2 <=> [Lipoyl-carrier protein E2]-N6-octanoyl-L-lysine + Acyl-carrier protein (R12427, EC 2.3.1.181). Catalysed by lipoyl(octanoyl) transferase: lipB (D3H41_03590).
2. [Lipoyl-carrier protein E2]-N6-octanoyl-L-lysine => Enzyme N6-(dihydrolipoyl)lysine. [Lipoyl-carrier protein E2]-N6-octanoyl-L-lysine + [Fe-S] cluster scaffold protein carrying a [4Fe-4S]2+ cluster + 2 S-Adenosyl-L-methionine + 2 Reduced [2Fe-2S] ferredoxin + 8 H+ <=> Enzyme N6-(dihydrolipoyl)lysine + [Fe-S] cluster scaffold protein + 2 Hydrogen sulfide + 4 Fe2+ + 2 L-Methionine + 2 5'-Deoxyadenosine + 2 Oxidized [2Fe-2S] ferredoxin (R12423, EC 2.8.1.8). Catalysed by lipoyl synthase: lipA (D3H41_03585).
3. From the substrate of step 1: Octanoyl-[acp] => [Glycine cleavage system H]-N6-octanoyl-L-lysine. Octanoyl-[acp] + Glycine cleavage system H <=> [Glycine cleavage system H]-N6-octanoyl-L-lysine + Acyl-carrier protein (R12428, EC 2.3.1.181). Catalysed by lipoyl(octanoyl) transferase: lipB.
4. [Glycine cleavage system H]-N6-octanoyl-L-lysine => Dihydrolipoylprotein. [Glycine cleavage system H]-N6-octanoyl-L-lysine + [Fe-S] cluster scaffold protein carrying a [4Fe-4S]2+ cluster + 2 S-Adenosyl-L-methionine + 2 Reduced [2Fe-2S] ferredoxin + 8 H+ <=> Dihydrolipoylprotein + [Fe-S] cluster scaffold protein + 2 Hydrogen sulfide + 4 Fe2+ + 2 L-Methionine + 2 5'-Deoxyadenosine + 2 Oxidized [2Fe-2S] ferredoxin (R12424, EC 2.8.1.8). Catalysed by lipoyl synthase: lipA.

Glycine cleavage system (module M00621, complete in this genome)
1. Glycine + Lipoylprotein <=> [Protein]-S8-aminomethyldihydrolipoyllysine + CO2 (R03425, EC 1.4.4.2). Catalysed by glycine cleavage system P protein (glycine dehydrogenase): gcvP (D3H41_18740).
2. [Protein]-S8-aminomethyldihydrolipoyllysine + Tetrahydrofolate <=> Dihydrolipoylprotein + 5,10-Methylenetetrahydrofolate + Ammonia (R04125, EC 2.1.2.10). Catalysed by glycine cleavage system T protein (aminomethyltransferase): gcvT (D3H41_18720).
3. Dihydrolipoylprotein <=> Lipoylprotein. Dihydrolipoylprotein + NAD+ <=> Lipoylprotein + NADH + H+ (R03815, EC 1.8.1.4). Catalysed by dihydrolipoyl dehydrogenase: lpdA, D3H41_14975.
4. From the substrate of step 2: Glycine + Tetrahydrofolate => Ammonia + 5,10-Methylenetetrahydrofolate. Glycine + Tetrahydrofolate + NAD+ <=> 5,10-Methylenetetrahydrofolate + Ammonia + CO2 + NADH + H+ (R01221, EC 1.4.1.27). Catalysed by glycine cleavage system P protein (glycine dehydrogenase): gcvP; dihydrolipoyl dehydrogenase: lpdA, D3H41_14975; glycine cleavage system T protein (aminomethyltransferase): gcvT; glycine cleavage system H protein: gcvH (D3H41_18735).

Further reactions
* Links Enzyme N6-(dihydrolipoyl)lysine + 2-Methylpropanoyl-CoA and [Dihydrolipoyllysine-residue (2-methylpropanoyl)transferase] S-(2-methylpropanoyl)dihydrolipoyllysine. 2-Methylpropanoyl-CoA + Enzyme N6-(dihydrolipoyl)lysine <=> CoA + [Dihydrolipoyllysine-residue (2-methylpropanoyl)transferase] S-(2-methylpropanoyl)dihydrolipoyllysine (R02662, EC 2.3.1.168). Catalysed by 2-oxoisovalerate dehydrogenase E2 component (dihydrolipoyl transacylase): D3H41_17335.
* Links Enzyme N6-(dihydrolipoyl)lysine + (S)-2-Methylbutanoyl-CoA and [Dihydrolipoyllysine-residue (2-methylpropanoyl)transferase] S-(2-methylbutanoyl)dihydrolipoyllysine. (S)-2-Methylbutanoyl-CoA + Enzyme N6-(dihydrolipoyl)lysine <=> CoA + [Dihydrolipoyllysine-residue (2-methylpropanoyl)transferase] S-(2-methylbutanoyl)dihydrolipoyllysine (R03174, EC 2.3.1.168). Catalysed by 2-oxoisovalerate dehydrogenase E2 component (dihydrolipoyl transacylase): D3H41_17335.
* Links Enzyme N6-(dihydrolipoyl)lysine + 3-Methylbutanoyl-CoA and [Dihydrolipoyllysine-residue (2-methylpropanoyl)transferase] S-(3-methylbutanoyl)dihydrolipoyllysine. 3-Methylbutanoyl-CoA + Enzyme N6-(dihydrolipoyl)lysine <=> CoA + [Dihydrolipoyllysine-residue (2-methylpropanoyl)transferase] S-(3-methylbutanoyl)dihydrolipoyllysine (R04097, EC 2.3.1.168). Catalysed by 2-oxoisovalerate dehydrogenase E2 component (dihydrolipoyl transacylase): D3H41_17335.
* 2-Oxoglutarate + Thiamin diphosphate => 3-Carboxy-1-hydroxypropyl-ThPP. 2-Oxoglutarate + Thiamin diphosphate <=> 3-Carboxy-1-hydroxypropyl-ThPP + CO2 (R00621, EC 1.2.4.2). Catalysed by 2-oxoglutarate dehydrogenase E1 component: sucA (D3H41_04325).
* 3-Carboxy-1-hydroxypropyl-ThPP + Enzyme N6-(lipoyl)lysine <=> [Dihydrolipoyllysine-residue succinyltransferase] S-succinyldihydrolipoyllysine + Thiamin diphosphate (R03316, EC 1.2.4.2). Catalysed by 2-oxoglutarate dehydrogenase E1 component: sucA.
* Links Thiamin diphosphate + 3-Methyl-2-oxobutanoic acid and 2-Methyl-1-hydroxypropyl-ThPP. 3-Methyl-2-oxobutanoic acid + Thiamin diphosphate <=> 2-Methyl-1-hydroxypropyl-ThPP + CO2 (R07599, EC 1.2.4.4). Catalysed by 2-oxoisovalerate dehydrogenase E1 component subunit alpha: pdhA (D3H41_17345); 2-oxoisovalerate dehydrogenase E1 component subunit beta: D3H41_17340.
* Links 2-Methyl-1-hydroxypropyl-ThPP + Enzyme N6-(lipoyl)lysine and Thiamin diphosphate + [Dihydrolipoyllysine-residue (2-methylpropanoyl)transferase] S-(2-methylpropanoyl)dihydrolipoyllysine. 2-Methyl-1-hydroxypropyl-ThPP + Enzyme N6-(lipoyl)lysine <=> [Dihydrolipoyllysine-residue (2-methylpropanoyl)transferase] S-(2-methylpropanoyl)dihydrolipoyllysine + Thiamin diphosphate (R07600, EC 1.2.4.4). Catalysed by 2-oxoisovalerate dehydrogenase E1 component subunit alpha: pdhA; 2-oxoisovalerate dehydrogenase E1 component subunit beta: D3H41_17340.
* Links Thiamin diphosphate + 4-Methyl-2-oxopentanoate and 3-Methyl-1-hydroxybutyl-ThPP. 4-Methyl-2-oxopentanoate + Thiamin diphosphate <=> 3-Methyl-1-hydroxybutyl-ThPP + CO2 (R07601, EC 1.2.4.4). Catalysed by 2-oxoisovalerate dehydrogenase E1 component subunit alpha: pdhA; 2-oxoisovalerate dehydrogenase E1 component subunit beta: D3H41_17340.
* Links 3-Methyl-1-hydroxybutyl-ThPP + Enzyme N6-(lipoyl)lysine and Thiamin diphosphate + [Dihydrolipoyllysine-residue (2-methylpropanoyl)transferase] S-(3-methylbutanoyl)dihydrolipoyllysine. 3-Methyl-1-hydroxybutyl-ThPP + Enzyme N6-(lipoyl)lysine <=> [Dihydrolipoyllysine-residue (2-methylpropanoyl)transferase] S-(3-methylbutanoyl)dihydrolipoyllysine + Thiamin diphosphate (R07602, EC 1.2.4.4). Catalysed by 2-oxoisovalerate dehydrogenase E1 component subunit alpha: pdhA; 2-oxoisovalerate dehydrogenase E1 component subunit beta: D3H41_17340.
* Links Thiamin diphosphate + (S)-3-Methyl-2-oxopentanoic acid and 2-Methyl-1-hydroxybutyl-ThPP. (S)-3-Methyl-2-oxopentanoic acid + Thiamin diphosphate <=> 2-Methyl-1-hydroxybutyl-ThPP + CO2 (R07603, EC 1.2.4.4). Catalysed by 2-oxoisovalerate dehydrogenase E1 component subunit alpha: pdhA; 2-oxoisovalerate dehydrogenase E1 component subunit beta: D3H41_17340.
* Links 2-Methyl-1-hydroxybutyl-ThPP + Enzyme N6-(lipoyl)lysine and Thiamin diphosphate + [Dihydrolipoyllysine-residue (2-methylpropanoyl)transferase] S-(2-methylbutanoyl)dihydrolipoyllysine. 2-Methyl-1-hydroxybutyl-ThPP + Enzyme N6-(lipoyl)lysine <=> [Dihydrolipoyllysine-residue (2-methylpropanoyl)transferase] S-(2-methylbutanoyl)dihydrolipoyllysine + Thiamin diphosphate (R07604, EC 1.2.4.4). Catalysed by 2-oxoisovalerate dehydrogenase E1 component subunit alpha: pdhA; 2-oxoisovalerate dehydrogenase E1 component subunit beta: D3H41_17340.
* [Dihydrolipoyllysine-residue succinyltransferase] S-glutaryldihydrolipoyllysine => Enzyme N6-(dihydrolipoyl)lysine + Glutaryl-CoA. Glutaryl-CoA + Enzyme N6-(dihydrolipoyl)lysine <=> CoA + [Dihydrolipoyllysine-residue succinyltransferase] S-glutaryldihydrolipoyllysine (R02571, EC 2.3.1.61). Catalysed by 2-oxoglutarate dehydrogenase E2 component (dihydrolipoamide succinyltransferase): D3H41_04330.
* [Dihydrolipoyllysine-residue succinyltransferase] S-succinyldihydrolipoyllysine => Succinyl-CoA + Enzyme N6-(dihydrolipoyl)lysine. Succinyl-CoA + Enzyme N6-(dihydrolipoyl)lysine <=> CoA + [Dihydrolipoyllysine-residue succinyltransferase] S-succinyldihydrolipoyllysine (R02570, EC 2.3.1.61). Catalysed by 2-oxoglutarate dehydrogenase E2 component (dihydrolipoamide succinyltransferase): D3H41_04330.

Modules complete in this genome
* Glycine cleavage system (M00621)
* Pyruvate oxidation, pyruvate => acetyl-CoA (M00307)
* Lipoic acid biosynthesis, plants and bacteria, octanoyl-ACP => dihydrolipoyl-E2/H (M00881)
